Sulfur metabolism - Planococcus kocurii
KEGG pathway pku00920
Organism: Planococcus kocurii (Prokaryotes > Bacteria > Bacilli > Planococcus)
Derived from the reference map by orthology, which does not show that the pathway is active here.
Class: Metabolism > Energy metabolism

[Cysteine biosynthesis, serine => cysteine (module M00021, complete in this genome)]
1) L-Serine => O-Acetyl-L-serine. L-Serine + Acetyl-CoA <=> O-Acetyl-L-serine + CoA (R00586, EC 2.3.1.30). Catalysed by serine O-acetyltransferase: AUO94_16565.
2) O-Acetyl-L-serine + Hydrogen sulfide => L-Cysteine. O-Acetyl-L-serine + Hydrogen sulfide <=> L-Cysteine + Acetate (R00897, EC 2.5.1.47). Catalysed by cysteine synthase: AUO94_16725, AUO94_12815.

[Further reactions]
* 3'-Phosphoadenylyl sulfate => Adenylyl sulfate. 3'-Phosphoadenylyl sulfate + H2O <=> Adenylyl sulfate + Orthophosphate (R00508, EC 3.1.3.7). Catalysed by bifunctional oligoribonuclease and PAP phosphatase NrnA: AUO94_10560.
* O-Succinyl-L-homoserine + Hydrogen sulfide => Succinate + L-Homocysteine. O-Succinyl-L-homoserine + Hydrogen sulfide <=> L-Homocysteine + Succinate (R01288, EC 2.5.1.48). Catalysed by cystathionine gamma-synthase: AUO94_04715.
* L-Homocysteine => Hydrogen sulfide. L-Homocysteine + H2O <=> Hydrogen sulfide + Ammonia + 2-Oxobutanoate (R01283, EC 4.4.1.2). Catalysed by cystathionine gamma-lyase / homocysteine desulfhydrase: AUO94_03270.
* Thiosulfate => Sulfite. Thiosulfate + Cyanide ion <=> Sulfite + Thiocyanate (R01931, EC 2.8.1.1). Catalysed by thiosulfate/3-mercaptopyruvate sulfurtransferase: AUO94_06985, AUO94_12810.
* L-Homoserine => O-Succinyl-L-homoserine. Succinyl-CoA + L-Homoserine <=> CoA + O-Succinyl-L-homoserine (R01777, EC 2.3.1.46). Catalysed by homoserine O-acetyltransferase/O-succinyltransferase: AUO94_03000.
* Alkanesulfonate => Sulfite. Alkanesulfonate + Reduced FMN + Oxygen <=> Aldehyde + FMN + Sulfite + H2O (R07210, EC 1.14.14.5). Catalysed by FMN reductase: AUO94_03230.
* Dimethyl sulfone => Methanesulfonic acid. Dimethyl sulfone + 2 Reduced FMN + 2 Oxygen <=> Methanesulfonic acid + Formaldehyde + 2 FMN + 2 H2O (R10203, EC 1.14.14.35). Catalysed by dimethylsulfone monooxygenase: AUO94_04190.
* Methanesulfonic acid => Sulfite. Methanesulfonic acid + Reduced FMN + Oxygen <=> FMN + Sulfite + H2O + Formaldehyde (R10206, EC 1.14.14.34, 1.14.14.5). Catalysed by FMN reductase: AUO94_03230.

[Modules complete in this genome]
* Cysteine biosynthesis, serine => cysteine (M00021)
